Two-component system - Allomeiothermus silvanus
KEGG pathway msv02020
Organism: Allomeiothermus silvanus (Prokaryotes > Bacteria > Deinococcota > Allomeiothermus)
The steps and any description are KEGG's general ones. This genome's genes are matched to them by orthology.
Class: Environmental Information Processing > Signal transduction

[Interactions and regulation (reference wiring, genes placed by orthology)]
* Potassium cation activates Mesil_3487 [kdpD]/Mesil_3494 [kdpD].
* Mesil_2510 [liaR] induces expression of Mesil_2510 [liaR].
* The complex of Mesil_1845 [pilJ]/Mesil_1846 [pilJ] + Mesil_1847 [chpA] activates Mesil_1842 [pilH] by phosphorylation.

[Genes]
* Mesil_3156: Alkaline phosphatase [K01077; EC 3.1.3.1]
* Mesil_3306: hypothetical protein [K01077; EC 3.1.3.1]
* Mesil_0227: Alkaline phosphatase [K01113; EC 3.1.3.1]
* Mesil_0650: phosphate ABC transporter, periplasmic phosphate-binding protein [K02040]
* Mesil_1607: peptidase S1 and S6 chymotrypsin/Hap [K04771; EC 3.4.21.107]
* Mesil_3487: hypothetical protein [K07646; EC 2.7.13.3]
* Mesil_3494: translation initiation factor IF-2 [K07646; EC 2.7.13.3]
* Mesil_3490: hypothetical protein [K01546]
* Mesil_3491: hypothetical protein [K01547; EC 7.2.2.6]
* Mesil_3493: hypothetical protein [K01548]
* Mesil_1398: integral membrane sensor signal transduction histidine kinase [K07649; EC 2.7.13.3]
* Mesil_0732: protein of unknown function DUF112 transmembrane [K07793]
* Mesil_0733: conserved hypothetical protein [K07794]
* Mesil_0734: conserved hypothetical protein [K07795]
* Mesil_2980: response regulator receiver protein [K07669]
* Mesil_0001: chromosomal replication initiator protein DnaA [K02313]
* Mesil_2079: Malate dehydrogenase (oxaloacetate-decarboxylating) (NADP(+)) [K00027; EC 1.1.1.38]
* Mesil_1956: ABC transporter related protein [K09697; EC 7.2.2.4]
* Mesil_1957: ABC-2 type transporter [K09696]
* Mesil_0250: nitrate reductase, alpha subunit [K00370; EC 1.7.5.1, 1.7.99.-]
* Mesil_0249: nitrate reductase, beta subunit [K00371; EC 1.7.5.1, 1.7.99.-]
* Mesil_0247: respiratory nitrate reductase, gamma subunit [K00374; EC 1.7.5.1, 1.7.99.-]
* Mesil_0248: nitrate reductase molybdenum cofactor assembly chaperone [K00373]
* Mesil_3322: hypothetical protein [K10255; EC 1.14.19.23, 1.14.19.45]
* Mesil_2510: two component transcriptional regulator, LuxR family [K11618]
* Mesil_0013: nitrogen regulatory protein P-II [K04751]
* Mesil_2490: glutamine synthetase, type I [K01915; EC 6.3.1.2]
* Mesil_3062: glutamine synthetase catalytic region [K01915; EC 6.3.1.2]
* Mesil_3298: hypothetical protein [K01915; EC 6.3.1.2]
* Mesil_1611: acetyl-CoA acetyltransferase [K00626; EC 2.3.1.9]
* Mesil_0889: pilin, type IV, putative [K02650]
* Mesil_3594: hypothetical protein [K02650]
* Mesil_1843: CheW protein [K03408]
* Mesil_1845: methyl-accepting chemotaxis sensory transducer [K02660]
* Mesil_1846: methyl-accepting chemotaxis sensory transducer [K02660]
* Mesil_1847: CheA signal transduction histidine kinase [K06596]
* Mesil_1842: response regulator receiver protein [K02658]
* Mesil_0449: Extracellular solute-binding protein, family 7 [K11688]
* Mesil_3338: hypothetical protein [K11688]
* Mesil_0453: Tripartite ATP-independent periplasmic transporter DctQ component [K11689]
* Mesil_0452: TRAP dicarboxylate transporter, DctM subunit [K11690]
* Mesil_1307: transcriptional regulator, Crp/Fnr family [K10914]
* Mesil_2074: transcriptional regulator, Crp/Fnr family [K10914]
* Mesil_2484: transcriptional regulator, Crp/Fnr family [K10914]
* Mesil_2833: transcriptional regulator, Crp/Fnr family [K10914]
* Mesil_1064: outer membrane efflux protein [K12340]
* Mesil_2244: outer membrane efflux protein [K12340]
* Mesil_0776: protein tyrosine phosphatase [K25307; EC 3.1.3.48]
* Mesil_2517: UDP-N-acetylglucosamine 2-epimerase [K01791; EC 5.1.3.14]
